Heme synthesis in Vibrio splendidus
Subsystem of Vibrio_splendidus_S52_bc47_testmultiplegenomes (TheMEMOLab/SalmonMicrobialGenomeAtlas_SMGA), a genome-scale metabolic model of Vibrio splendidus. It holds 9 reactions and 9 genes.

1. Ferrochelatase, Cytosol (FCLTc)
   Fe2+ + Protoporphyrin => 2 H+ + Protoheme  (cytosol)
   Genes: Vibrio_splendidus_S52_bc47__testmultiplegenomes.RAST.CDS.1879

2. Heme O synthase (HEMEOS), EC 2.5.1.-
   Farnesyl diphosphate + H2O + Protoheme => Heme O + Diphosphate  (cytosol)
   Genes: Vibrio_splendidus_S52_bc47__testmultiplegenomes.RAST.CDS.4722 or Vibrio_splendidus_S52_bc47__testmultiplegenomes.RAST.CDS.40

3. glutamate-1-semialdehyde aminotransferase (G1SAT), EC 5.4.3.8
   L-Glutamate 1-semialdehyde <=> 5-Amino-4-oxopentanoate  (cytosol)
   Genes: Vibrio_splendidus_S52_bc47__testmultiplegenomes.RAST.CDS.1621

4. Porphobilinogen Synthase (PPBNGS), EC 4.2.1.24
   2 5-Amino-4-oxopentanoate => 2 H2O + H+ + Porphobilinogen  (cytosol)
   Genes: Vibrio_splendidus_S52_bc47__testmultiplegenomes.RAST.CDS.980

5. Hydroxymethylbilane Synthase (HMBS), EC 2.5.1.61, 4.3.1.8
   H2O + 4 Porphobilinogen => Hydroxymethylbilane + 4 Ammonium  (cytosol)
   Genes: Vibrio_splendidus_S52_bc47__testmultiplegenomes.RAST.CDS.1146

6. Uroporphyrinogen-Iii Synthase (UPP3S), EC 4.2.1.75
   Hydroxymethylbilane => H2O + Uroporphyrinogen III  (cytosol)
   Genes: Vibrio_splendidus_S52_bc47__testmultiplegenomes.RAST.CDS.1145

7. Uroporphyrinogen Decarboxylase (Uroporphyrinogen Iii) (UPPDC1), EC 4.1.1.37
   4 H+ + Uroporphyrinogen III => 4 CO2 + Coproporphyrinogen III  (cytosol)
   Genes: Vibrio_splendidus_S52_bc47__testmultiplegenomes.RAST.CDS.1216

8. Coproporphyrinogen Oxidase (O2 Required) (CPPPGO), EC 1.3.3.3
   Coproporphyrinogen III + 2 H+ + O2 => 2 CO2 + 2 H2O + Protoporphyrinogen IX  (cytosol)
   Genes: Vibrio_splendidus_S52_bc47__testmultiplegenomes.RAST.CDS.1105

9. uroporphyrinogen decarboxylase (uroporphyrinogen I) (UPPDC2b)
   UroporphyrinogenI + 4 H+ => 4 CO2 + Coproporphyrinogen I  (cytosol)
   Genes: Vibrio_splendidus_S52_bc47__testmultiplegenomes.RAST.CDS.1216

Genes: Vibrio_splendidus_S52_bc47__testmultiplegenomes.RAST.CDS.1105, Vibrio_splendidus_S52_bc47__testmultiplegenomes.RAST.CDS.1879, Vibrio_splendidus_S52_bc47__testmultiplegenomes.RAST.CDS.1621, Vibrio_splendidus_S52_bc47__testmultiplegenomes.RAST.CDS.4722, Vibrio_splendidus_S52_bc47__testmultiplegenomes.RAST.CDS.40, Vibrio_splendidus_S52_bc47__testmultiplegenomes.RAST.CDS.1146, Vibrio_splendidus_S52_bc47__testmultiplegenomes.RAST.CDS.980, Vibrio_splendidus_S52_bc47__testmultiplegenomes.RAST.CDS.1145, Vibrio_splendidus_S52_bc47__testmultiplegenomes.RAST.CDS.1216